A KEGG organism pathway
Organism: Phytophthora infestans (Eukaryotes > Protists > Stramenopiles > Oomycetes)
Derived from the reference map by orthology, which does not show that the pathway is active here.

Reaction sequence 1 (genes listed for only part of it)
1. AMP => IMP. AMP + H2O <=> IMP + Ammonia (R00181, EC 3.5.4.6). Catalysed by AMP deaminase: PITG_09273.
2. IMP => Inosine. IMP + H2O <=> Inosine + Orthophosphate (R01126, EC 3.1.3.5, 3.1.3.99, 3.1.3.-). Catalysed by 5'-nucleotidase: PITG_06352, PITG_07911; IMP and pyridine-specific 5'-nucleotidase: PITG_13347.
3. From the substrate of step 1: AMP => Adenosine. AMP + H2O <=> Adenosine + Orthophosphate (R00183, EC 3.1.3.5). Catalysed by 5'-nucleotidase: PITG_06352, PITG_07911.
4. Adenosine => Inosine. Reaction R01560. No gene is listed for this step.
5. Inosine <=> Hypoxanthine. Inosine + Orthophosphate <=> Hypoxanthine + alpha-D-Ribose 1-phosphate (R01863, EC 2.4.2.1). Catalysed by purine-nucleoside phosphorylase: PITG_16203, PITG_17711.
6. Hypoxanthine => Xanthine. Hypoxanthine + NAD+ + H2O <=> Xanthine + NADH + H+ (R01768, EC 1.17.1.4). Catalysed by xanthine dehydrogenase/oxidase: PITG_02284. Alternatively: Hypoxanthine + Oxygen + H2O <=> Xanthine + Hydrogen peroxide (R01769, EC 1.17.3.2). Catalysed by xanthine dehydrogenase/oxidase: PITG_02284.
7. Xanthine => Urate. Xanthine + NAD+ + H2O <=> Urate + NADH + H+ (R02103, EC 1.17.1.4). Catalysed by xanthine dehydrogenase/oxidase: PITG_02284. Alternatively: Xanthine + H2O + Oxygen <=> Urate + Hydrogen peroxide (R02107, EC 1.17.3.2). Catalysed by xanthine dehydrogenase/oxidase: PITG_02284.

Reaction sequence 2
1. IMP => Xanthosine 5'-phosphate. IMP + NAD+ + H2O <=> Xanthosine 5'-phosphate + NADH + H+ (R01130, EC 1.1.1.205). Catalysed by IMP dehydrogenase: PITG_03656, PITG_07024.
2. Xanthosine 5'-phosphate => GMP. ATP + Xanthosine 5'-phosphate + Ammonia <=> AMP + Diphosphate + GMP (R01230, EC 6.3.5.2). Catalysed by GMP synthase (glutamine-hydrolysing): PITG_19656, PITG_19993. Alternatively: ATP + Xanthosine 5'-phosphate + L-Glutamine + H2O <=> AMP + Diphosphate + GMP + L-Glutamate (R01231, EC 6.3.5.2). Catalysed by GMP synthase (glutamine-hydrolysing): PITG_19656, PITG_19993.
3. GMP <=> GDP. ATP + GMP <=> ADP + GDP (R00332, EC 2.7.4.8). Catalysed by guanylate kinase: PITG_11013.
4. GDP <=> GTP. ATP + GDP <=> ADP + GTP (R00330, EC 2.7.4.6). Catalysed by nucleoside-diphosphate kinase: PITG_03634, PITG_08761, PITG_09596; adenylate/nucleoside-diphosphate kinase: PITG_03296.

Reaction sequence 3
1. GMP => Guanosine. GMP + H2O <=> Guanosine + Orthophosphate (R01227, EC 3.1.3.5). Catalysed by 5'-nucleotidase: PITG_06352, PITG_07911.
2. Guanosine <=> Guanine. Guanosine + Orthophosphate <=> Guanine + alpha-D-Ribose 1-phosphate (R02147, EC 2.4.2.1). Catalysed by purine-nucleoside phosphorylase: PITG_16203, PITG_17711.
3. Guanine => Xanthine. Guanine + H2O <=> Xanthine + Ammonia (R01676, EC 3.5.4.3). Catalysed by guanine deaminase: PITG_05263, PITG_07820.
4. Xanthine => Urate. Reaction R02103 (PITG_02284), as in step 7 of reaction sequence 1. Alternatively: Reaction R02107 (PITG_02284), as in step 7 of reaction sequence 1.

Reaction sequence 4
1. IMP => N6-(1,2-Dicarboxyethyl)-AMP. GTP + IMP + L-Aspartate <=> GDP + Orthophosphate + N6-(1,2-Dicarboxyethyl)-AMP (R01135, EC 6.3.4.4). Catalysed by adenylosuccinate synthase: PITG_16736.
2. N6-(1,2-Dicarboxyethyl)-AMP => AMP. N6-(1,2-Dicarboxyethyl)-AMP <=> Fumarate + AMP (R01083, EC 4.3.2.2). Catalysed by adenylosuccinate lyase: PITG_17983.
3. AMP <=> ADP. ATP + AMP <=> 2 ADP (R00127, EC 2.7.4.3). Catalysed by adenylate kinase: PITG_03067, PITG_05709, PITG_05714, PITG_18373, PITG_18377, PITG_18386, PITG_20115, PITG_20285, PITG_20775, PITG_21579; adenylate kinase: PITG_12465; adenylate/nucleoside-diphosphate kinase: PITG_03296.
4. ADP <=> ATP. ATP + NDP <=> ADP + Nucleoside triphosphate (R00331, EC 2.7.4.6). Catalysed by nucleoside-diphosphate kinase: PITG_03634, PITG_08761, PITG_09596; adenylate/nucleoside-diphosphate kinase: PITG_03296.

Reaction sequence 5 (genes listed for only part of it)
1. 5-Phospho-alpha-D-ribose 1-diphosphate + L-Glutamine => 5-Phosphoribosylamine. Reaction R01072. No gene is listed for this step.
2. 5-Phosphoribosylamine => 5'-Phosphoribosylglycinamide. Reaction R04144. No gene is listed for this step.
3. 5'-Phosphoribosylglycinamide => 5'-Phosphoribosyl-N-formylglycinamide. Reaction R04325 or R06974. No gene is listed for this step.
4. 5'-Phosphoribosyl-N-formylglycinamide => 2-(Formamido)-N1-(5'-phosphoribosyl)acetamidine. ATP + 5'-Phosphoribosyl-N-formylglycinamide + L-Glutamine + H2O <=> ADP + Orthophosphate + 2-(Formamido)-N1-(5'-phosphoribosyl)acetamidine + L-Glutamate (R04463, EC 6.3.5.3). Catalysed by phosphoribosylformylglycinamidine synthase: PITG_11457.
5. 2-(Formamido)-N1-(5'-phosphoribosyl)acetamidine => Aminoimidazole ribotide. Reaction R04208. No gene is listed for this step.
6. Aminoimidazole ribotide => 5-Carboxyamino-1-(5-phospho-D-ribosyl)imidazole. Reaction R07404. No gene is listed for this step.
7. 5-Carboxyamino-1-(5-phospho-D-ribosyl)imidazole <=> 1-(5-Phospho-D-ribosyl)-5-amino-4-imidazolecarboxylate. Reaction R07405. No gene is listed for this step.
- Alternative to steps 6-7: Aminoimidazole ribotide <=> 1-(5-Phospho-D-ribosyl)-5-amino-4-imidazolecarboxylate. 1-(5-Phospho-D-ribosyl)-5-amino-4-imidazolecarboxylate <=> Aminoimidazole ribotide + CO2 (R04209, EC 4.1.1.21). Catalysed by phosphoribosylaminoimidazole carboxylase: PITG_09726.
8. 1-(5-Phospho-D-ribosyl)-5-amino-4-imidazolecarboxylate <=> 1-(5'-Phosphoribosyl)-5-amino-4-(N-succinocarboxamide)-imidazole. ATP + 1-(5-Phospho-D-ribosyl)-5-amino-4-imidazolecarboxylate + L-Aspartate <=> ADP + Orthophosphate + 1-(5'-Phosphoribosyl)-5-amino-4-(N-succinocarboxamide)-imidazole (R04591, EC 6.3.2.6). Catalysed by phosphoribosylaminoimidazole-succinocarboxamide synthase: PITG_09536.
9. 1-(5'-Phosphoribosyl)-5-amino-4-(N-succinocarboxamide)-imidazole <=> 1-(5'-Phosphoribosyl)-5-amino-4-imidazolecarboxamide. 1-(5'-Phosphoribosyl)-5-amino-4-(N-succinocarboxamide)-imidazole <=> Fumarate + 1-(5'-Phosphoribosyl)-5-amino-4-imidazolecarboxamide (R04559, EC 4.3.2.2). Catalysed by adenylosuccinate lyase: PITG_17983.
10. 1-(5'-Phosphoribosyl)-5-amino-4-imidazolecarboxamide => 1-(5'-Phosphoribosyl)-5-formamido-4-imidazolecarboxamide. 10-Formyltetrahydrofolate + 1-(5'-Phosphoribosyl)-5-amino-4-imidazolecarboxamide <=> Tetrahydrofolate + 1-(5'-Phosphoribosyl)-5-formamido-4-imidazolecarboxamide (R04560, EC 2.1.2.3). Catalysed by phosphoribosylaminoimidazolecarboxamide formyltransferase / IMP cyclohydrolase: PITG_00571.
11. 1-(5'-Phosphoribosyl)-5-formamido-4-imidazolecarboxamide <=> IMP. IMP + H2O <=> 1-(5'-Phosphoribosyl)-5-formamido-4-imidazolecarboxamide (R01127, EC 3.5.4.10). Catalysed by phosphoribosylaminoimidazolecarboxamide formyltransferase / IMP cyclohydrolase: PITG_00571.

Reaction sequence 6 (genes listed for only part of it)
1. Xanthine => Urate. Reaction R02103 (PITG_02284), as in step 7 of reaction sequence 1. Alternatively: Reaction R02107 (PITG_02284), as in step 7 of reaction sequence 1.
2. Urate => 5-Hydroxyisourate. Urate + Oxygen + H2O <=> 5-Hydroxyisourate + Hydrogen peroxide (R02106, EC 1.7.3.3). Catalysed by urate oxidase: PITG_18435, PITG_18437.
3. 5-Hydroxyisourate => 5-Hydroxy-2-oxo-4-ureido-2,5-dihydro-1H-imidazole-5-carboxylate. 5-Hydroxyisourate + H2O <=> 5-Hydroxy-2-oxo-4-ureido-2,5-dihydro-1H-imidazole-5-carboxylate (R06601, EC 3.5.2.17). Catalysed by 5-hydroxyisourate hydrolase / 2-oxo-4-hydroxy-4-carboxy-5-ureidoimidazoline decarboxylase: PITG_09891.
4. 5-Hydroxy-2-oxo-4-ureido-2,5-dihydro-1H-imidazole-5-carboxylate => (S)-Allantoin. 5-Hydroxy-2-oxo-4-ureido-2,5-dihydro-1H-imidazole-5-carboxylate <=> (S)-Allantoin + CO2 (R06604, EC 4.1.1.97). Catalysed by 5-hydroxyisourate hydrolase / 2-oxo-4-hydroxy-4-carboxy-5-ureidoimidazoline decarboxylase: PITG_09891.
5. (S)-Allantoin <=> Allantoate. Reaction R02425. No gene is listed for this step.
6. Allantoate <=> Urea. Allantoate + H2O <=> (S)-Ureidoglycolate + Urea (R02422, EC 3.5.3.4). Catalysed by allantoicase: PITG_00177.

Further reactions
- D-Ribose 5-phosphate => 5-Phospho-alpha-D-ribose 1-diphosphate. ATP + D-Ribose 5-phosphate <=> AMP + 5-Phospho-alpha-D-ribose 1-diphosphate (R01049, EC 2.7.6.1). Catalysed by ribose-phosphate pyrophosphokinase: PITG_05551, PITG_09817, PITG_21397.
- 1-(5'-Phosphoribosyl)-5-amino-4-imidazolecarboxamide <=> 5-Amino-4-imidazolecarboxyamide. 1-(5'-Phosphoribosyl)-5-amino-4-imidazolecarboxamide + Diphosphate <=> 5-Amino-4-imidazolecarboxyamide + 5-Phospho-alpha-D-ribose 1-diphosphate (R04378, EC 2.4.2.7). Catalysed by adenine phosphoribosyltransferase: PITG_00211, PITG_21127.
- Hypoxanthine => IMP. IMP + Diphosphate <=> Hypoxanthine + 5-Phospho-alpha-D-ribose 1-diphosphate (R01132, EC 2.4.2.8). Catalysed by hypoxanthine phosphoribosyltransferase: PITG_16856.
- Adenine <=> Deoxyadenosine. Deoxyadenosine + Orthophosphate <=> Adenine + 2-Deoxy-D-ribose 1-phosphate (R02557, EC 2.4.2.1). Catalysed by purine-nucleoside phosphorylase: PITG_16203, PITG_17711.
- dAMP <=> dADP. ATP + dAMP <=> ADP + dADP (R01547, EC 2.7.4.3). Catalysed by adenylate kinase: PITG_03067, PITG_05709, PITG_05714, PITG_18373, PITG_18377, PITG_18386, PITG_20115, PITG_20285, PITG_20775, PITG_21579; adenylate kinase: PITG_12465; adenylate/nucleoside-diphosphate kinase: PITG_03296.
- dADP <=> dATP. ATP + dADP <=> ADP + dATP (R01137, EC 2.7.4.6). Catalysed by nucleoside-diphosphate kinase: PITG_03634, PITG_08761, PITG_09596; adenylate/nucleoside-diphosphate kinase: PITG_03296.
- dAMP <=> Deoxyadenosine. dAMP + H2O <=> Deoxyadenosine + Orthophosphate (R02088, EC 3.1.3.5, 3.1.3.89). Catalysed by 5'-nucleotidase: PITG_06352, PITG_07911; 5'-deoxynucleotidase: PITG_20762.
- Deoxyinosine <=> Hypoxanthine. Deoxyinosine + Orthophosphate <=> Hypoxanthine + 2-Deoxy-D-ribose 1-phosphate (R02748, EC 2.4.2.1). Catalysed by purine-nucleoside phosphorylase: PITG_16203, PITG_17711.
- Adenine => 8-Hydroxyadenine. Adenine + NAD+ + H2O <=> 8-Hydroxyadenine + NADH + H+ (R12987, EC 1.17.1.4). Catalysed by xanthine dehydrogenase/oxidase: PITG_02284.
- 8-Hydroxyadenine => 2,8-Dihydroxyadenine. 8-Hydroxyadenine + NAD+ + H2O <=> 2,8-Dihydroxyadenine + NADH + H+ (R12988, EC 1.17.1.4). Catalysed by xanthine dehydrogenase/oxidase: PITG_02284.
- 8-Hydroxyadenine => 2,8-Dihydroxyadenine. 8-Hydroxyadenine + H2O + Oxygen <=> 2,8-Dihydroxyadenine + Hydrogen peroxide (R12990, EC 1.17.3.2). Catalysed by xanthine dehydrogenase/oxidase: PITG_02284.
- Adenine => 8-Hydroxyadenine. Adenine + H2O + Oxygen <=> 8-Hydroxyadenine + Hydrogen peroxide (R12989, EC 1.17.3.2). Catalysed by xanthine dehydrogenase/oxidase: PITG_02284.
- AMP <=> Adenine. AMP + Diphosphate <=> Adenine + 5-Phospho-alpha-D-ribose 1-diphosphate (R00190, EC 2.4.2.7). Catalysed by adenine phosphoribosyltransferase: PITG_00211, PITG_21127.
- Adenosine <=> AMP. ATP + Adenosine <=> ADP + AMP (R00185, EC 2.7.1.20). Catalysed by adenosine kinase: PITG_13265.
- Adenosine <=> Adenine. Adenosine + Orthophosphate <=> Adenine + alpha-D-Ribose 1-phosphate (R01561, EC 2.4.2.1). Catalysed by purine-nucleoside phosphorylase: PITG_16203, PITG_17711.
- Xanthine => Xanthosine 5'-phosphate. Xanthosine 5'-phosphate + Diphosphate <=> Xanthine + 5-Phospho-alpha-D-ribose 1-diphosphate (R02142, EC 2.4.2.8). Catalysed by hypoxanthine phosphoribosyltransferase: PITG_16856.
- Xanthosine 5'-phosphate => Xanthosine. Xanthosine 5'-phosphate + H2O <=> Xanthosine + Orthophosphate (R02719, EC 3.1.3.5). Catalysed by 5'-nucleotidase: PITG_06352, PITG_07911.
- Xanthosine <=> Xanthine. Xanthosine + Orthophosphate <=> Xanthine + alpha-D-Ribose 1-phosphate (R02297, EC 2.4.2.1). Catalysed by purine-nucleoside phosphorylase: PITG_16203, PITG_17711.
- Urea => HCO3- + Ammonia. Urea + 2 H2O <=> HCO3- + 2 Ammonia (R13420, EC 3.5.1.5). Catalysed by urease: PITG_00636.
- ADP => P1,P4-Bis(5'-adenosyl)tetraphosphate. ADP + ATP <=> Orthophosphate + P1,P4-Bis(5'-adenosyl)tetraphosphate (R00126, EC 2.7.7.53). Catalysed by sulfate adenylyltransferase (ADP) / ATP adenylyltransferase: PITG_04885.
- 3',5'-Cyclic AMP => AMP. 3',5'-Cyclic AMP + H2O <=> AMP (R00191, EC 3.1.4.17, 3.1.4.53). Catalysed by 3',5'-cyclic-nucleotide phosphodiesterase: PITG_00496, PITG_17906; cAMP-specific phosphodiesterase 4: PITG_00167, PITG_02204, PITG_02768, PITG_08702, PITG_08933, PITG_12950.
- ATP => dATP. dATP + Thioredoxin disulfide + H2O <=> ATP + Thioredoxin (R02014, EC 1.17.4.2). Catalysed by ribonucleoside-triphosphate reductase (thioredoxin): PITG_02087.
- GMP => IMP. IMP + Ammonia + NADP+ <=> GMP + NADPH + H+ (R01134, EC 1.7.1.7). Catalysed by GMP reductase: PITG_15661.
- Guanine => GMP. GMP + Diphosphate <=> Guanine + 5-Phospho-alpha-D-ribose 1-diphosphate (R01229, EC 2.4.2.8). Catalysed by hypoxanthine phosphoribosyltransferase: PITG_16856.
- GDP => GMP. GDP + H2O <=> GMP + Orthophosphate (R00328, EC 3.6.1.6). Catalysed by soluble calcium-activated nucleotidase 1: PITG_20792.
- dGDP <=> dGTP. ATP + dGDP <=> ADP + dGTP (R01857, EC 2.7.4.6). Catalysed by nucleoside-diphosphate kinase: PITG_03634, PITG_08761, PITG_09596; adenylate/nucleoside-diphosphate kinase: PITG_03296.
- dGTP => dGMP. dGTP + H2O <=> dGMP + Diphosphate (R01855, EC 3.6.1.-). Catalysed by XTP/dITP diphosphohydrolase: PITG_03601.
- dGMP <=> Deoxyguanosine. dGMP + H2O <=> Deoxyguanosine + Orthophosphate (R01968, EC 3.1.3.5, 3.1.3.89). Catalysed by 5'-nucleotidase: PITG_06352, PITG_07911; 5'-deoxynucleotidase: PITG_20762.
- dGMP <=> dGDP. ATP + dGMP <=> ADP + dGDP (R02090, EC 2.7.4.8). Catalysed by guanylate kinase: PITG_11013.
- N6-Succino-2-amino-2'-deoxyadenylate => dZMP. N6-Succino-2-amino-2'-deoxyadenylate <=> dZMP + Fumarate (R12851, EC 4.3.2.2). Catalysed by adenylosuccinate lyase: PITG_17983.
- dZMP => dZDP. dZMP + ATP <=> dZDP + ADP (R12852, EC 2.7.4.8). Catalysed by guanylate kinase: PITG_11013.
- dZDP => dZTP. dZDP + ATP <=> dZTP + ADP (R12853, EC 2.7.4.6). Catalysed by nucleoside-diphosphate kinase: PITG_03634, PITG_08761, PITG_09596.
- Deoxyguanosine <=> Guanine. Deoxyguanosine + Orthophosphate <=> Guanine + 2-Deoxy-D-ribose 1-phosphate (R01969, EC 2.4.2.1). Catalysed by purine-nucleoside phosphorylase: PITG_16203, PITG_17711.
- Guanosine 3'-diphosphate 5'-triphosphate <=> Guanosine 3',5'-bis(diphosphate). Guanosine 3'-diphosphate 5'-triphosphate + H2O <=> Guanosine 3',5'-bis(diphosphate) + Orthophosphate (R03409, EC 3.6.1.11). Catalysed by exopolyphosphatase: PITG_12853.
- 3',5'-Cyclic GMP => GMP. 3',5'-Cyclic GMP + H2O <=> GMP (R01234, EC 3.1.4.17). Catalysed by 3',5'-cyclic-nucleotide phosphodiesterase: PITG_00496, PITG_17906; retinal rod rhodopsin-sensitive cGMP 3',5'-cyclic phosphodiesterase subunit delta: PITG_01568.
- GTP => dGTP. dGTP + Thioredoxin disulfide + H2O <=> GTP + Thioredoxin (R02020, EC 1.17.4.2). Catalysed by ribonucleoside-triphosphate reductase (thioredoxin): PITG_02087.
- IDP <=> ITP. ATP + IDP <=> ADP + ITP (R00722, EC 2.7.4.6). Catalysed by nucleoside-diphosphate kinase: PITG_03634, PITG_08761, PITG_09596; adenylate/nucleoside-diphosphate kinase: PITG_03296.
- ITP => IMP. ITP + H2O <=> IMP + Diphosphate (R00720, EC 3.6.1.66). Catalysed by XTP/dITP diphosphohydrolase: PITG_03601.
- IDP => IMP. IDP + H2O <=> IMP + Orthophosphate (R00961, EC 3.6.1.6). Catalysed by soluble calcium-activated nucleotidase 1: PITG_20792.
- ADP-ribose => D-Ribose 5-phosphate. ADP-ribose + H2O <=> AMP + D-Ribose 5-phosphate (R01054, EC 3.6.1.13, 3.6.1.53). Catalysed by manganese-dependent ADP-ribose/CDP-alcohol diphosphatase: PITG_00701.
- alpha-D-Ribose 1-phosphate <=> D-Ribose 5-phosphate (R01057, EC 5.4.2.2). Catalysed by phosphoglucomutase: PITG_18414, PITG_19174.
- XTP => Xanthosine 5'-phosphate. XTP + H2O <=> Xanthosine 5'-phosphate + Diphosphate (R02720, EC 3.6.1.66). Catalysed by XTP/dITP diphosphohydrolase: PITG_03601.
- dIDP <=> dITP. ATP + dIDP <=> ADP + dITP (R03530, EC 2.7.4.6). Catalysed by nucleoside-diphosphate kinase: PITG_03634, PITG_08761, PITG_09596; adenylate/nucleoside-diphosphate kinase: PITG_03296.
- dITP => 2'-Deoxyinosine 5'-phosphate. dITP + H2O <=> 2'-Deoxyinosine 5'-phosphate + Diphosphate (R03531, EC 3.6.1.66). Catalysed by XTP/dITP diphosphohydrolase: PITG_03601.
- Sulfate => Adenylyl sulfate. ATP + Sulfate <=> Diphosphate + Adenylyl sulfate (R00529, EC 2.7.7.4). Catalysed by 3'-phosphoadenosine 5'-phosphosulfate synthase: PITG_04010.
- Adenylyl sulfate => 3'-Phosphoadenylyl sulfate. ATP + Adenylyl sulfate <=> ADP + 3'-Phosphoadenylyl sulfate (R00509, EC 2.7.1.25). Catalysed by 3'-phosphoadenosine 5'-phosphosulfate synthase: PITG_04010.
- Adenylyl sulfate => P1,P4-Bis(5'-adenosyl)tetraphosphate. Adenylyl sulfate + ATP <=> Sulfate + P1,P4-Bis(5'-adenosyl)tetraphosphate (R01618, EC 2.7.7.53). Catalysed by sulfate adenylyltransferase (ADP) / ATP adenylyltransferase: PITG_04885.

The pathway described above: Purine metabolism - Phytophthora infestans
KEGG pathway pif00230
Class: Metabolism > Nucleotide metabolism

Modules complete in this genome
- Adenine ribonucleotide biosynthesis, IMP => ADP,ATP (M00049)
- Guanine ribonucleotide biosynthesis, IMP => GDP,GTP (M00050)
- PRPP biosynthesis, ribose-5P => PRPP (M00005)
- Guanine ribonucleotide degradation, GMP => Urate (M00959)
- Adenine ribonucleotide degradation, AMP => Urate (M00958)
